Glycerophospholipid metabolism in Saccharibacillus brassicae
Subsystem of 2583377.4 (emmamglass/ProbioticsAndWomensHealth), a genome-scale metabolic model of Saccharibacillus brassicae. It holds 14 reactions and 19 genes.
The model file names no subsystems; reactions are grouped by the subsystem or pathway that their identifiers have in BiGG, VMH, KEGG or MetaCyc, so a group may be only a fragment of its pathway.
Gene identifiers with a prefix, such as saca:FFV09_18340, appear to be sequence matches in KEGG and can belong to other species.

reaction | equation | compartment | EC | gene rule | PMID
Glycerophosphodiester phosphodiesterase (Glycerophosphoethanolamine) | Glycerophosphoethanolamine + H2O -> Aminoethanol + H+ + Glycerol-3-phosphate | cytosol | 3.1.4.2, 3.1.4.46 | saca:FFV09_18340 or saca:FFV09_05665 or euz:DVS28_a5011 or saca:FFV09_14315 or bcf:bcf_13095 | -
Geranylgeranyl Diphosphate:Sn-Glyceryl Phosphate Geranylgeranyltransferase | Glycerol-3-phosphate + Geranylgeranyl diphosphate -> sn-3-O-(Geranylgeranyl)glycerol 1-phosphate + PPi + H+ | cytosol | 2.5.1.41 | afu:AF_0403 | -
1.1.1.8-RXN | NAD + Glycerol-3-phosphate <-> NADH + H+ + Glycerone-phosphate | cytosol | 1.1.1.8, 1.1.1.94 | saca:FFV09_00790 | -
Glycerol-3-Phosphate Dehydrogenase (Nad(P)+)-(Nadp) | NADP + Glycerol-3-phosphate <-> NADPH + H+ + Glycerone-phosphate | cytosol | 1.1.1.94 | saca:FFV09_00790 | -
Sn-Glycerol-1-Phosphate:Nad 2-Oxidoreductase | DL-Glyceryl 1-phosphate + NAD <-> NADH + H+ + Glycerone-phosphate | cytosol | 1.1.1.261 | saca:FFV09_15585 | -
Sn-Glycerol-1-Phosphate:Nadp 2-Oxidoreductase | NADP + DL-Glyceryl 1-phosphate <-> NADPH + H+ + Glycerone-phosphate | cytosol | 1.1.1.261 | saca:FFV09_15585 | -
CDPdiacylglycerol:sn-glycerol-3-phosphate 3-phosphatidyltransferase | Glycerol-3-phosphate + CDP-diacylglycerol <-> CMP + H+ + Phosphatidylglycerophosphate | cytosol | 2.7.8.5 | saca:FFV09_19890 | -
Phosphatidylglycerophosphate phosphohydrolase | Phosphatidylglycerophosphate + H2O <-> Phosphate + Phosphatidylglycerol | cytosol | 3.1.3.27 | bpu:BPUM_2891 | -
cardiolipin synthase | 2 Phosphatidylglycerol <-> Cardiolipin + Glycerol | cytosol | 2.7.8.- | xph:XppCFBP6546_13635 or caba:SBC2_45820 or saca:FFV09_08635 or paih:ASL14_14375 or saca:FFV09_20490 | -
CTP:sn-glycerol-3-phosphate cytidylyltransferase | CTP + Glycerol-3-phosphate <-> CDPglycerol + PPi | cytosol | 2.7.7.39 | - | -
Phosphatidylethanolamine phosphatidohydrolase | Phosphatidylethanolamine + H2O <-> H+ + Aminoethanol + 1,2-diacyl-sn-glycerol 3-phosphate | cytosol | 3.1.4.4 | jaj:EKL02_12380 or brad:BF49_6978 | -
CTP:phosphatidate cytidyltransferase | 1,2-diacyl-sn-glycerol 3-phosphate + CTP <-> CDP-diacylglycerol + PPi | cytosol | 2.7.7.41 | saca:FFV09_19745 or saca:FFV09_09905 | -
Phosphatidylcholine phosphatidohydrolase | Lecithin + H2O <-> H+ + Choline + 1,2-diacyl-sn-glycerol 3-phosphate | cytosol | 3.1.4.4 | jaj:EKL02_12380 or brad:BF49_6978 | -
Sn-Glycero-3-Phosphocholine Glycerophosphohydrolase | Glycerophosphocholine + H2O -> Choline + H+ + Glycerol-3-phosphate | cytosol | 3.1.4.2, 3.1.4.46 | saca:FFV09_18340 or saca:FFV09_05665 or euz:DVS28_a5011 or saca:FFV09_14315 or bcf:bcf_13095 | -